Pathway: Vancomycin resistance - Streptococcus merionis
KEGG pathway smen01502
Organism: Streptococcus merionis (Prokaryotes > Bacteria > Bacilli > Streptococcus)
Derived from the reference map by orthology, which does not show that the pathway is active here.
Class: Human Diseases > Drug resistance: antimicrobial

[Genes]
ddL (SAMEA4412692_0888): D-ala,D-ala ligase [K01921; EC 6.3.2.4]
alr (SAMEA4412692_0252): alanine racemase [K01775; EC 5.1.1.1]
murF (SAMEA4412692_0865): UDP-N-acetylmuramoyl-tripeptide--D-alanyl-D-alanine ligase [K01929; EC 6.3.2.10]
mraY (SAMEA4412692_1496): phospho-N-acetylmuramoyl-pentapeptide-transferase [K01000; EC 2.7.8.13]
murG (SAMEA4412692_0046): UDP-N-acetylglucosamine:LPS N-acetylglucosamine transferase [K02563; EC 2.4.1.227]
SAMEA4412692_2098: D-alanyl-D-alanine carboxypeptidase [K07260; EC 3.4.17.14]
SAMEA4412692_2118: D-alanyl-D-alanine carboxypeptidase [K07260; EC 3.4.17.14]
